A KEGG organism pathway
Organism: Tessaracoccus lapidicaptus (Prokaryotes > Bacteria > Actinomycetota > Tessaracoccus)
The steps and any description are KEGG's general ones. This genome's genes are matched to them by orthology.

Reaction sequence 1
1. 5-Phospho-alpha-D-ribose 1-diphosphate <=> 1-(5-Phospho-D-ribosyl)-ATP. 1-(5-Phospho-D-ribosyl)-ATP + Diphosphate <=> ATP + 5-Phospho-alpha-D-ribose 1-diphosphate (R01071, EC 2.4.2.17). Catalysed by ATP phosphoribosyltransferase: hisG (TLA_TLA_00530).
2. 1-(5-Phospho-D-ribosyl)-ATP => Phosphoribosyl-AMP. 1-(5-Phospho-D-ribosyl)-ATP + H2O <=> Phosphoribosyl-AMP + Diphosphate (R04035, EC 3.6.1.31). Catalysed by phosphoribosyl-ATP pyrophosphohydrolase: hisE (TLA_TLA_00531).
3. Phosphoribosyl-AMP => 5-(5-Phospho-D-ribosylaminoformimino)-1-(5-phosphoribosyl)-imidazole-4-carboxamide. Phosphoribosyl-AMP + H2O <=> 5-(5-Phospho-D-ribosylaminoformimino)-1-(5-phosphoribosyl)-imidazole-4-carboxamide (R04037, EC 3.5.4.19). Catalysed by phosphoribosyl-AMP cyclohydrolase: hisI (TLA_TLA_00232).
4. 5-(5-Phospho-D-ribosylaminoformimino)-1-(5-phosphoribosyl)-imidazole-4-carboxamide <=> N-(5'-Phospho-D-1'-ribulosylformimino)-5-amino-1-(5''-phospho-D-ribosyl)-4-imidazolecarboxamide (R04640, EC 5.3.1.16). Catalysed by phosphoribosyl isomerase A: hisA (TLA_TLA_00213).
5. N-(5'-Phospho-D-1'-ribulosylformimino)-5-amino-1-(5''-phospho-D-ribosyl)-4-imidazolecarboxamide => D-erythro-1-(Imidazol-4-yl)glycerol 3-phosphate. N-(5'-Phospho-D-1'-ribulosylformimino)-5-amino-1-(5''-phospho-D-ribosyl)-4-imidazolecarboxamide + L-Glutamine <=> D-erythro-1-(Imidazol-4-yl)glycerol 3-phosphate + 1-(5'-Phosphoribosyl)-5-amino-4-imidazolecarboxamide + L-Glutamate (R04558, EC 4.3.2.10). Catalysed by imidazole glycerol-phosphate synthase subunit HisF: hisF (TLA_TLA_00476); imidazole glycerol-phosphate synthase subunit HisH: hisH (TLA_TLA_00214).
6. D-erythro-1-(Imidazol-4-yl)glycerol 3-phosphate => 3-(Imidazol-4-yl)-2-oxopropyl phosphate. D-erythro-1-(Imidazol-4-yl)glycerol 3-phosphate <=> 3-(Imidazol-4-yl)-2-oxopropyl phosphate + H2O (R03457, EC 4.2.1.19). Catalysed by imidazoleglycerol-phosphate dehydratase: hisB (TLA_TLA_00215).
7. 3-(Imidazol-4-yl)-2-oxopropyl phosphate <=> L-Histidinol phosphate. L-Histidinol phosphate + 2-Oxoglutarate <=> 3-(Imidazol-4-yl)-2-oxopropyl phosphate + L-Glutamate (R03243, EC 2.6.1.9). Catalysed by histidinol-phosphate aminotransferase: hisC (TLA_TLA_00216), TLA_TLA_00334.
8. L-Histidinol phosphate => L-Histidinol. L-Histidinol phosphate + H2O <=> L-Histidinol + Orthophosphate (R03013, EC 3.1.3.15). Catalysed by histidinol-phosphatase: hisN (TLA_TLA_00307).
9. L-Histidinol => L-Histidinal. L-Histidinol + NAD+ <=> L-Histidinal + NADH + H+ (R03012, EC 1.1.1.23). Catalysed by histidinol dehydrogenase: hisD (TLA_TLA_00217).
10. L-Histidinal => L-Histidine. L-Histidinal + H2O + NAD+ <=> L-Histidine + NADH + H+ (R01163, EC 1.1.1.23). Catalysed by histidinol dehydrogenase: hisD.

Further reactions
- N-Methylhistamine => Methylimidazole acetaldehyde. N-Methylhistamine + H2O + Oxygen <=> Methylimidazole acetaldehyde + Ammonia + Hydrogen peroxide (R04674, EC 1.4.3.4). Catalysed by monoamine oxidase: aofH (TLA_TLA_02168).

Compounds on the reference map, across all species
L-Glutamate; 2-Oxoglutarate; L-Aspartate; 5-Phospho-alpha-D-ribose 1-diphosphate; L-Histidine; Carnosine; Histamine; N-Formimino-L-glutamate; Urocanate; L-Histidinol; N-Formyl-L-aspartate; N-Formyl-L-glutamate; L-Histidinol phosphate; N(pi)-Methyl-L-histidine; beta-Alanyl-N(pi)-methyl-L-histidine; 3-(Imidazol-4-yl)-2-oxopropyl phosphate; L-Histidinal; 1-(5-Phospho-D-ribosyl)-ATP; Phosphoribosyl-AMP; Imidazole-4-acetate; Imidazol-5-yl-pyruvate; N-Formimino-L-aspartate; 4-Imidazolone-5-propanoate; 1-(5-Phosphoribosyl)imidazole-4-acetate; D-erythro-1-(Imidazol-4-yl)glycerol 3-phosphate; 1-(5'-Phosphoribosyl)-5-amino-4-imidazolecarboxamide; 5-(5-Phospho-D-ribosylaminoformimino)-1-(5-phosphoribosyl)-imidazole-4-carboxamide; N-(5'-Phospho-D-1'-ribulosylformimino)-5-amino-1-(5''-phospho-D-ribosyl)-4-imidazolecarboxamide; N-Methylhistamine; Imidazole-4-acetaldehyde; (1-Ribosylimidazole)-4-acetate; 4-Imidazolone-5-acetate; 4-(beta-Acetylaminoethyl)imidazole; Hydantoin-5-propionate; Imidazole lactate; Ergothioneine; Thiourocanic acid; 4-Oxoglutaramate; Hercynine; Methylimidazole acetaldehyde; Methylimidazoleacetic acid; N-Carbamyl-L-glutamate; Isoglutamine; Formylisoglutamine; Dihydrourocanate; S-(Hercyn-2-yl)-L-cysteine S-oxide; gamma-L-Glutamyl-S-(hercyn-2-yl)-L-cysteine S-oxide

The pathway described above: Histidine metabolism - Tessaracoccus lapidicaptus
KEGG pathway tla00340
Class: Metabolism > Amino acid metabolism

Modules complete in this genome
- Histidine biosynthesis, PRPP => histidine (M00026)

Related pathways
- Pentose phosphate pathway; Purine metabolism; Alanine, aspartate and glutamate metabolism
